Organism: Constantimarinum furrinae. Proteins placed by automatic annotation (unreviewed entries).

Sub-pathway: glutaryl-CoA from L-lysine
Step 6 of 6: dihydrolipoyllysine-residue succinyltransferase (EC 2.3.1.61). Genes: ALE3EI_1165 (A0A7G8PTR9)
  N(6)-[(R)-dihydrolipoyl]-L-lysyl-[protein] + succinyl-CoA = N(6)-[(R)-S(8)-succinyldihydrolipoyl]-L-lysyl-[protein] + CoA [RHEA:15213]

Pathway: L-lysine degradation via saccharopine pathway (amino-acid degradation) in Constantimarinum furrinae.
